# Terpenoid backbone biosynthesis - Mangrovibacillus cuniculi
KEGG pathway mcui00900
Organism: Mangrovibacillus cuniculi (Prokaryotes > Bacteria > Bacilli > Mangrovibacillus)
Projected from a reference pathway through KEGG orthologs, so not all of it need apply to this organism.
Class: Metabolism > Metabolism of terpenoids and polyketides

Terpenoids, also known as isoprenoids, are a large class of natural products consisting of isoprene (C5) units. There are two biosynthetic pathways, the mevalonate pathway and the non-mevalonate pathway or the MEP/DOXP pathway, for the terpenoid building blocks: isopentenyl diphosphate (IPP) and dimethylallyl diphosphate (DMAPP). The action of prenyltransferases then generates higher-order building blocks: geranyl diphosphate (GPP), farsenyl diphosphate (FPP), and geranylgeranyl diphosphate (GGPP), which are the precursors of monoterpenoids (C10), sesquiterpenoids (C15), and diterpenoids (C20), respectively. Condensation of these building blocks gives rise to the precursors of sterols (C30) and carotenoids (C40). The MEP/DOXP pathway is absent in higher animals and fungi, but in green plants the MEP/DOXP and mevalonate pathways co-exist in separate cellular compartments. The MEP/DOXP pathway, operating in the plastids, is responsible for the formation of essential oil monoterpenes and linalyl acetate, some sesquiterpenes, diterpenes, and carotenoids and phytol. The mevalonate pathway, operating in the cytosol, gives rise to triterpenes, sterols, and most sesquiterpenes.

[C10-C20 isoprenoid biosynthesis, bacteria (module M00364, complete in this genome)]
Step 1: Dimethylallyl diphosphate + Isopentenyl diphosphate => Geranyl diphosphate. Dimethylallyl diphosphate + Isopentenyl diphosphate <=> Diphosphate + Geranyl diphosphate (R01658, EC 2.5.1.1). Catalysed by geranylgeranyl diphosphate synthase, type II: G8O30_07515.
Step 2: Geranyl diphosphate + Isopentenyl diphosphate => trans,trans-Farnesyl diphosphate. Geranyl diphosphate + Isopentenyl diphosphate <=> Diphosphate + trans,trans-Farnesyl diphosphate (R02003, EC 2.5.1.10). Catalysed by geranylgeranyl diphosphate synthase, type II: G8O30_07515.
Step 3: trans,trans-Farnesyl diphosphate + Isopentenyl diphosphate => Geranylgeranyl diphosphate. trans,trans-Farnesyl diphosphate + Isopentenyl diphosphate <=> Diphosphate + Geranylgeranyl diphosphate (R02061, EC 2.5.1.29). Catalysed by geranylgeranyl diphosphate synthase, type II: G8O30_07515.

[C5 isoprenoid biosynthesis, non-mevalonate pathway (module M00096, partly present)]
Step 1: D-Glyceraldehyde 3-phosphate + Pyruvate <=> 1-Deoxy-D-xylulose 5-phosphate. Reaction R05636. No gene is listed for this step.
Step 2: 1-Deoxy-D-xylulose 5-phosphate => 2-C-Methyl-D-erythritol 4-phosphate. 2-C-Methyl-D-erythritol 4-phosphate + NADP+ <=> 1-Deoxy-D-xylulose 5-phosphate + NADPH + H+ (R05688, EC 1.1.1.267). Catalysed by 1-deoxy-D-xylulose-5-phosphate reductoisomerase: G8O30_05055.
Step 3: 2-C-Methyl-D-erythritol 4-phosphate => 4-(Cytidine 5'-diphospho)-2-C-methyl-D-erythritol. 2-C-Methyl-D-erythritol 4-phosphate + CTP <=> 4-(Cytidine 5'-diphospho)-2-C-methyl-D-erythritol + Diphosphate (R05633, EC 2.7.7.60). Catalysed by 2-C-methyl-D-erythritol 4-phosphate cytidylyltransferase: ispD (G8O30_14240).
Step 4: 4-(Cytidine 5'-diphospho)-2-C-methyl-D-erythritol => 2-Phospho-4-(cytidine 5'-diphospho)-2-C-methyl-D-erythritol. 4-(Cytidine 5'-diphospho)-2-C-methyl-D-erythritol + ATP <=> 2-Phospho-4-(cytidine 5'-diphospho)-2-C-methyl-D-erythritol + ADP (R05634, EC 2.7.1.148). Catalysed by 4-diphosphocytidyl-2-C-methyl-D-erythritol kinase: G8O30_13930.
Step 5: 2-Phospho-4-(cytidine 5'-diphospho)-2-C-methyl-D-erythritol => 2-C-Methyl-D-erythritol 2,4-cyclodiphosphate. 2-Phospho-4-(cytidine 5'-diphospho)-2-C-methyl-D-erythritol <=> 2-C-Methyl-D-erythritol 2,4-cyclodiphosphate + CMP (R05637, EC 4.6.1.12). Catalysed by 2-C-methyl-D-erythritol 2,4-cyclodiphosphate synthase: G8O30_14245.
Step 6: 2-C-Methyl-D-erythritol 2,4-cyclodiphosphate => 1-Hydroxy-2-methyl-2-butenyl 4-diphosphate. 2-C-Methyl-D-erythritol 2,4-cyclodiphosphate + 2 Reduced ferredoxin <=> 1-Hydroxy-2-methyl-2-butenyl 4-diphosphate + H2O + 2 Oxidized ferredoxin (R08689, EC 1.17.7.1). Catalysed by (E)-4-hydroxy-3-methylbut-2-enyl-diphosphate synthase: ispG (G8O30_07935). Alternatively: 1-Hydroxy-2-methyl-2-butenyl 4-diphosphate + H2O + Oxidized flavodoxin <=> 2-C-Methyl-D-erythritol 2,4-cyclodiphosphate + Reduced flavodoxin (R10859, EC 1.17.7.3). Catalysed by (E)-4-hydroxy-3-methylbut-2-enyl-diphosphate synthase: ispG.
Step 7: 1-Hydroxy-2-methyl-2-butenyl 4-diphosphate => Isopentenyl diphosphate. 1-Hydroxy-2-methyl-2-butenyl 4-diphosphate + 2 Reduced ferredoxin + 2 H+ <=> Isopentenyl diphosphate + 2 Oxidized ferredoxin + H2O (R05884, EC 1.17.7.4). Catalysed by 4-hydroxy-3-methylbut-2-en-1-yl diphosphate reductase: G8O30_07990.
Step 8: Isopentenyl diphosphate <=> Dimethylallyl diphosphate (R01123, EC 5.3.3.2). Catalysed by isopentenyl-diphosphate Delta-isomerase: G8O30_06925.

[Further reactions]
Acetyl-CoA <=> Acetoacetyl-CoA. 2 Acetyl-CoA <=> CoA + Acetoacetyl-CoA (R00238, EC 2.3.1.9). Catalysed by acetyl-CoA C-acetyltransferase: G8O30_12660.
1-Hydroxy-2-methyl-2-butenyl 4-diphosphate => Dimethylallyl diphosphate. Dimethylallyl diphosphate + 2 Oxidized ferredoxin + H2O <=> 1-Hydroxy-2-methyl-2-butenyl 4-diphosphate + 2 Reduced ferredoxin + 2 H+ (R08210, EC 1.17.7.4). Catalysed by 4-hydroxy-3-methylbut-2-en-1-yl diphosphate reductase: G8O30_07990.
trans,trans-Farnesyl diphosphate => di-trans,poly-cis-Undecaprenyl diphosphate. trans,trans-Farnesyl diphosphate + 8 Isopentenyl diphosphate <=> di-trans,poly-cis-Undecaprenyl diphosphate + 8 Diphosphate (R06447, EC 2.5.1.31). Catalysed by undecaprenyl diphosphate synthase: G8O30_05045.
trans,trans-Farnesyl diphosphate => all-trans-Heptaprenyl diphosphate. trans,trans-Farnesyl diphosphate + 4 Isopentenyl diphosphate <=> all-trans-Heptaprenyl diphosphate + 4 Diphosphate (R09247, EC 2.5.1.30). Catalysed by heptaprenyl diphosphate synthase component 1: G8O30_06870; heptaprenyl diphosphate synthase component 2: hepT (G8O30_06860).

[Compounds on the reference map, across all species]
Pyruvate; Acetyl-CoA; D-Glyceraldehyde 3-phosphate; Isopentenyl diphosphate; Dimethylallyl diphosphate; Acetoacetyl-CoA; Geranyl diphosphate; Geranylgeranyl diphosphate; (S)-3-Hydroxy-3-methylglutaryl-CoA; (R)-Mevalonate; trans,trans-Farnesyl diphosphate; (R)-5-Phosphomevalonate; (2E,6E)-Farnesol; (R)-5-Diphosphomevalonate; all-trans-Hexaprenyl diphosphate; cis-1,4-Polyisoprene; 2-trans,6-trans-Farnesal; all-trans-Nonaprenyl diphosphate; all-trans-Octaprenyl diphosphate; all-trans-Heptaprenyl diphosphate; Protein C-terminal S-farnesyl-L-cysteine; di-trans,poly-cis-Undecaprenyl diphosphate; Protein C-terminal S-farnesyl-L-cysteine methyl ester; Phytyl diphosphate; ditrans,polycis-Polyprenyl diphosphate; Polyprenol; 2-C-Methyl-D-erythritol 4-phosphate; 4-(Cytidine 5'-diphospho)-2-C-methyl-D-erythritol; 2-Phospho-4-(cytidine 5'-diphospho)-2-C-methyl-D-erythritol; 1-Deoxy-D-xylulose 5-phosphate; 2-C-Methyl-D-erythritol 2,4-cyclodiphosphate; 1-Hydroxy-2-methyl-2-butenyl 4-diphosphate; Isoprene; 2-cis,6-trans-Farnesyl diphosphate; all-trans-Decaprenyl diphosphate; trans,octacis-Decaprenyl diphosphate; Farnesylcysteine; 2-cis,6-cis-Farnesyl diphosphate; tritrans,heptacis-Undecaprenyl diphosphate; trans,polycis-Polyprenyl diphosphate; S-Farnesyl protein; trans,trans-Farnesyl phosphate; Isopentenyl phosphate; (R)-Mevalonate 3-phosphate; (R)-Mevalonate 3,5-bisphosphate; trans-Anhydromevalonate 5-phosphate

[Modules complete in this genome]
C10-C20 isoprenoid biosynthesis, bacteria (M00364)

[Related pathways]
Glycolysis / Gluconeogenesis; Ubiquinone and other terpenoid-quinone biosynthesis; Cysteine and methionine metabolism; Carotenoid biosynthesis
